Tyrosine, Tryptophan, and Phenylalanine Metabolism in Stanieria cyanosphaera PCC 7437
Subsystem of EMBL GEMs Stanieria cyanosphaera PCC 7437, a genome-scale metabolic model of Stanieria cyanosphaera PCC 7437. It holds 19 reactions and 29 genes.
The model file names no subsystems; reactions are grouped by the subsystem or pathway that their identifiers have in BiGG, VMH, KEGG or MetaCyc, so a group may be only a fragment of its pathway.

1. 3-deoxy-D-arabino-heptulosonate 7-phosphate synthetase (DDPA), EC 2.5.1.54
   D-Erythrose 4-phosphate + H2O + Phosphoenolpyruvate => 2-Dehydro-3-deoxy-D-arabino-heptonate 7-phosphate + Phosphate  (cytosol)
   Genes: WP_015194605.1 or WP_015195443.1

2. 3-dehydroquinate synthase (DHQS), EC 4.2.3.4
   2-Dehydro-3-deoxy-D-arabino-heptonate 7-phosphate => 3-Dehydroquinate + Phosphate  (cytosol)
   Genes: WP_015192875.1 or WP_015193371.1

3. 3-dehydroquinate dehydratase, irreversible (DHQTi), EC 4.2.1.10
   3-Dehydroquinate => 3-Dehydroshikimate + H2O  (cytosol)
   Genes: WP_015191895.1 or WP_015192749.1

4. Shikimate dehydrogenase (SHK3Dr), EC 1.1.1.282
   3-Dehydroshikimate + H+ + NADPH <=> NADP+ + Shikimate  (cytosol)
   Genes: WP_015191526.1

5. Shikimate kinase (SHKK), EC 2.7.1.71
   ATP + Shikimate => ADP + H+ + Shikimate 5-phosphate  (cytosol)
   Genes: WP_015191631.1

6. 3-phosphoshikimate 1-carboxyvinyltransferase (PSCVT), EC 2.5.1.19
   Phosphoenolpyruvate + Shikimate 5-phosphate <=> 5-O-(1-Carboxyvinyl)-3-phosphoshikimate + Phosphate  (cytosol)
   Genes: WP_015192909.1

7. Chorismate synthase (CHORS), EC 4.2.3.5
   5-O-(1-Carboxyvinyl)-3-phosphoshikimate => Chorismate + Phosphate  (cytosol)
   Genes: WP_015193374.1

8. Anthranilate synthase (ANS), EC 4.1.3.27
   Chorismate + L-Glutamine => Anthranilate + L-Glutamate + H+ + Pyruvate  (cytosol)
   Genes: WP_015191503.1 or (WP_015191503.1 and WP_015192811.1) or (WP_015191503.1 and WP_015195038.1)

9. Anthranilate phosphoribosyltransferase (ANPRT), EC 2.4.2.18
   Anthranilate + 5-Phospho-alpha-D-ribose 1-diphosphate => Diphosphate + N-(5-Phospho-D-ribosyl)anthranilate  (cytosol)
   Genes: WP_015191503.1 or WP_015192473.1 or WP_015193237.1

10. Phosphoribosylanthranilate isomerase (irreversible) (PRAIi), EC 5.3.1.24
   N-(5-Phospho-D-ribosyl)anthranilate => 1-(2-Carboxyphenylamino)-1-deoxy-D-ribulose 5-phosphate  (cytosol)
   Genes: WP_015192327.1

11. Indole-3-glycerol-phosphate synthase (IGPS), EC 4.1.1.48
   1-(2-Carboxyphenylamino)-1-deoxy-D-ribulose 5-phosphate + H+ => C'-(3-Indolyl)-glycerol 3-phosphate + CO2 + H2O  (cytosol)
   Genes: WP_015195057.1

12. Tryptophan synthase (indoleglycerol phosphate) (TRPS1), EC 4.2.1.20
   C'-(3-Indolyl)-glycerol 3-phosphate + L-Serine => Glyceraldehyde 3-phosphate + H2O + L-Tryptophan  (cytosol)
   Genes: WP_015193255.1 and WP_015194153.1

13. Phenylalanine transaminase (PHETA1), EC 2.6.1.9
   2-Oxoglutarate + L-Phenylalanine <=> L-Glutamate + Phenylpyruvate  (cytosol)
   Genes: WP_015192926.1 or WP_015192957.1 or WP_015193345.1 or WP_015193666.1 or WP_015194685.1 or WP_051036101.1

14. Tyrosine transaminase (TYRTA), EC 2.6.1.1, 2.6.1.5, 2.6.1.57
   2-Oxoglutarate + L-Tyrosine <=> 3-(4-Hydroxyphenyl)pyruvate + L-Glutamate  (cytosol)
   Genes: WP_015192926.1 or WP_015192957.1 or WP_015193345.1 or WP_015193666.1 or WP_015194685.1 or WP_051036101.1

15. Indolepyruvate ferredoxin oxidoreductase (phenylpyvurate) (IOR2b)
   CoA + Phenylpyruvate + Ferredoxin (oxidized form 4:2) <=> CO2 + H+ + Phenylacetyl-CoA + Ferredoxin (reduced form 4:2)  (cytosol)

16. Chorismate mutase (CHORM), EC 5.4.99.5
   Chorismate => Prephenate  (cytosol)
   Genes: WP_015191516.1 or WP_015192727.1

17. Prephenate dehydrogenase (PPND), EC 1.3.1.12
   NAD+ + Prephenate => 3-(4-Hydroxyphenyl)pyruvate + CO2 + NADH  (cytosol)
   Genes: WP_015191516.1 or WP_015195414.1

18. Prephenate dehydratase (PPNDH), EC 4.2.1.91
   H+ + Prephenate => CO2 + H2O + Phenylpyruvate  (cytosol)
   Genes: WP_015193493.1

19. Indole 3 pyruvate decarboxylase (INDPYRD), EC 4.1.1.74
   H+ + Indolepyruvate <=> CO2 + Indole 3 acetaldehyde  (cytosol)